Pathway: Aminoacyl-tRNA biosynthesis - Billgrantia tianxiuensis
KEGG pathway htx00970
Organism: Billgrantia tianxiuensis (Prokaryotes > Bacteria > other Gammaproteobacteria > Billgrantia)
Projected from a reference pathway through KEGG orthologs, so not all of it need apply to this organism.
Only part of this genome's gene assignments is listed here.
Class: Genetic Information Processing > Translation

[Reactions]
* L-Tyrosine => L-Tyrosyl-tRNA(Tyr). ATP + L-Tyrosine + tRNA(Tyr) <=> AMP + Diphosphate + L-Tyrosyl-tRNA(Tyr) (R02918, EC 6.1.1.1). Catalysed by tyrosyl-tRNA synthetase: EKK97_21915.
* L-Arginine => L-Arginyl-tRNA(Arg). ATP + L-Arginine + tRNA(Arg) <=> AMP + Diphosphate + L-Arginyl-tRNA(Arg) (R03646, EC 6.1.1.19). Catalysed by arginyl-tRNA synthetase: EKK97_03195.
* L-Asparaginyl-tRNA(Asn) => L-Aspartyl-tRNA(Asn). L-Asparaginyl-tRNA(Asn) + L-Glutamate + Orthophosphate + ADP <=> L-Aspartyl-tRNA(Asn) + L-Glutamine + ATP + H2O (R04212, EC 6.3.5.6). Catalysed by aspartyl-tRNA(Asn)/glutamyl-tRNA(Gln) amidotransferase subunit A: EKK97_12665, EKK97_13725, gatA (EKK97_15065); aspartyl-tRNA(Asn)/glutamyl-tRNA(Gln) amidotransferase subunit B: gatB (EKK97_15070); aspartyl-tRNA(Asn)/glutamyl-tRNA(Gln) amidotransferase subunit C: gatC (EKK97_15060).
* L-Cysteine => L-Cysteinyl-tRNA(Cys). ATP + L-Cysteine + tRNA(Cys) <=> AMP + Diphosphate + L-Cysteinyl-tRNA(Cys) (R03650, EC 6.1.1.16). Catalysed by cysteinyl-tRNA synthetase: EKK97_11455.
* L-Glutamine => Glutaminyl-tRNA. ATP + L-Glutamine + tRNA(Gln) <=> AMP + Diphosphate + Glutaminyl-tRNA (R03652, EC 6.1.1.18). Catalysed by glutaminyl-tRNA synthetase: EKK97_11450.
* Glutaminyl-tRNA => L-Glutamyl-tRNA(Gln). Glutaminyl-tRNA + L-Glutamate + Orthophosphate + ADP <=> L-Glutamyl-tRNA(Gln) + L-Glutamine + ATP + H2O (R03905, EC 6.3.5.7). Catalysed by aspartyl-tRNA(Asn)/glutamyl-tRNA(Gln) amidotransferase subunit A: EKK97_12665, EKK97_13725, gatA; aspartyl-tRNA(Asn)/glutamyl-tRNA(Gln) amidotransferase subunit B: gatB; aspartyl-tRNA(Asn)/glutamyl-tRNA(Gln) amidotransferase subunit C: gatC.
* Glycine => Glycyl-tRNA(Gly). ATP + Glycine + tRNA(Gly) <=> AMP + Diphosphate + Glycyl-tRNA(Gly) (R03654, EC 6.1.1.14). Catalysed by glycyl-tRNA synthetase alpha chain: glyQ (EKK97_00035); glycyl-tRNA synthetase beta chain: EKK97_00030.
* L-Histidine => L-Histidyl-tRNA(His). ATP + L-Histidine + tRNA(His) <=> AMP + Diphosphate + L-Histidyl-tRNA(His) (R03655, EC 6.1.1.21). Catalysed by histidyl-tRNA synthetase: EKK97_19865.
* L-Isoleucine => L-Isoleucyl-tRNA(Ile). ATP + L-Isoleucine + tRNA(Ile) <=> AMP + Diphosphate + L-Isoleucyl-tRNA(Ile) (R03656, EC 6.1.1.5). Catalysed by isoleucyl-tRNA synthetase: EKK97_20300.
* L-Leucine => L-Leucyl-tRNA. ATP + L-Leucine + tRNA(Leu) <=> AMP + Diphosphate + L-Leucyl-tRNA (R03657, EC 6.1.1.4). Catalysed by leucyl-tRNA synthetase: EKK97_14360.
* L-Lysine => L-Lysyl-tRNA. ATP + L-Lysine + tRNA(Lys) <=> AMP + Diphosphate + L-Lysyl-tRNA (R03658, EC 6.1.1.6). Catalysed by lysyl-tRNA synthetase, class II: lysS (EKK97_02800).
* L-Methionine => L-Methionyl-tRNA. ATP + L-Methionine + tRNA(Met) <=> AMP + Diphosphate + L-Methionyl-tRNA (R03659, EC 6.1.1.10). Catalysed by methionyl-tRNA synthetase: EKK97_13195.
* L-Phenylalanine => L-Phenylalanyl-tRNA(Phe). ATP + L-Phenylalanine + tRNA(Phe) <=> AMP + Diphosphate + L-Phenylalanyl-tRNA(Phe) (R03660, EC 6.1.1.20). Catalysed by phenylalanyl-tRNA synthetase alpha chain: EKK97_12455.
* L-Proline => L-Prolyl-tRNA(Pro). ATP + L-Proline + tRNA(Pro) <=> AMP + Diphosphate + L-Prolyl-tRNA(Pro) (R03661, EC 6.1.1.15). Catalysed by prolyl-tRNA synthetase: EKK97_09040.
* L-Serine => L-Seryl-tRNA(Ser). ATP + L-Serine + tRNA(Ser) <=> AMP + Diphosphate + L-Seryl-tRNA(Ser) (R03662, EC 6.1.1.11). Catalysed by seryl-tRNA synthetase: EKK97_16045.
* L-Threonine => L-Threonyl-tRNA(Thr). ATP + L-Threonine + tRNA(Thr) <=> AMP + Diphosphate + L-Threonyl-tRNA(Thr) (R03663, EC 6.1.1.3). Catalysed by threonyl-tRNA synthetase: thrS (EKK97_12475).
* L-Tryptophan => L-Tryptophanyl-tRNA(Trp). ATP + L-Tryptophan + tRNA(Trp) <=> AMP + Diphosphate + L-Tryptophanyl-tRNA(Trp) (R03664, EC 6.1.1.2). Catalysed by tryptophanyl-tRNA synthetase: EKK97_02925.
* L-Valine => L-Valyl-tRNA(Val). ATP + L-Valine + tRNA(Val) <=> AMP + Diphosphate + L-Valyl-tRNA(Val) (R03665, EC 6.1.1.9). Catalysed by valyl-tRNA synthetase: EKK97_20135.
* L-Aspartate => L-Aspartyl-tRNA(Asp). tRNA(Asp) + L-Aspartate + ATP <=> L-Aspartyl-tRNA(Asp) + Diphosphate + AMP (R05577, EC 6.1.1.12). Catalysed by aspartyl-tRNA synthetase: aspS (EKK97_12075).
* L-Serine => L-Seryl-tRNA(Sec). ATP + L-Serine + tRNA(Sec) <=> AMP + Diphosphate + L-Seryl-tRNA(Sec) (R08218, EC 6.1.1.11). Catalysed by seryl-tRNA synthetase: EKK97_16045.
* L-Seryl-tRNA(Sec) => L-Selenocysteinyl-tRNA(Sec). L-Seryl-tRNA(Sec) + Selenophosphoric acid <=> L-Selenocysteinyl-tRNA(Sec) + Orthophosphate (R08219, EC 2.9.1.1). Catalysed by L-seryl-tRNA(Ser) seleniumtransferase: EKK97_22735.

[Other genes on the map]
* EKK97_15285: tRNA-Asn [K14220]
* EKK97_05400: tRNA-Asp [K14221]
